Organism: Promethearchaeota archaeon bin132, genome GCA_020343655.1 (Asgardarchaeota); 5 of 16 orthologous groups of one pathway present.

- RsmA, 16S rRNA A1518 and A1519 N6-dimethyltransferase RsmA/KsgA/DIM1 (COG0030; EC 2.1.1.182): JSV23_08270 (UCD00868.1, 283 aa)
  adenosine(1518)/adenosine(1519) in 16S rRNA + 4 S-adenosyl-L-methionine = N(6)-dimethyladenosine(1518)/N(6)-dimethyladenosine(1519) in 16S rRNA + 4 S-adenosyl-L-homocysteine + 4 H(+)
- RsmC, 16S rRNA G1207 or 23S rRNA G1835 methylase RsmC/RlmG (COG2813; EC 2.1.1.172;EC 2.1.1.174): JSV23_03470 (UCD02090.1, 211 aa)
  guanosine(1207) in 16S rRNA + S-adenosyl-L-methionine = N(2)-methylguanosine(1207) in 16S rRNA + S-adenosyl-L-homocysteine + H(+); guanosine(1835) in 23S rRNA + S-adenosyl-L-methionine = N(2)-methylguanosine(1835) in 23S rRNA + S-adenosyl-L-homocysteine + H(+)
- Nop10, rRNA maturation protein Nop10 (COG2260): JSV23_03425 (UCD02084.1, 1173 aa), JSV23_08425 (UCD00899.1, 61 aa)
- Tsr3, rRNA processing protein Tsr3, pseudoU aminocarboxypropyltransferase (COG2042; EC 2.5.1.-): JSV23_04355 (UCD02257.1, 153 aa)
- GAR1, rRNA processing protein Gar1 (COG3277): JSV23_06605 (UCD00559.1, 84 aa)
Not found in this genome: RsmB (COG0144), RsmD (COG0742), RsmE (COG1385), RsmG (COG0357), RmsH (COG0275), RsmI (COG0313), RimM (COG0806), RsuA (COG1187), IMP4 (COG2136), YbeY (COG0319), RlmE (COG0293)

Pathway or system: 16S rRNA modification.
